Organism: Rubrivivax gelatinosus IL144. Proteins placed by automatic annotation (unreviewed entries).

Sub-pathway: malonyl-CoA from acetyl-CoA
Step 1 of 1: biotin carboxylase (EC 6.3.4.14). Genes: accC (RGE_42260, I0HX25)
  N(6)-biotinyl-L-lysyl-[protein] + hydrogencarbonate + ATP = N(6)-carboxybiotinyl-L-lysyl-[protein] + ADP + phosphate + H(+) [RHEA:13501]
Step 1 of 1: acetyl-CoA carboxytransferase (EC 2.1.3.15). Genes: accD (RGE_12560, I0HNL0), accA (RGE_31620, I0HU14)
  N(6)-carboxybiotinyl-L-lysyl-[protein] + acetyl-CoA = N(6)-biotinyl-L-lysyl-[protein] + malonyl-CoA [RHEA:54728]

Not placed at a step:
Member: propionyl-CoA carboxylase (EC 6.4.1.3). Genes: RGE_12410 (I0HNJ5)
  propanoyl-CoA + hydrogencarbonate + ATP = (S)-methylmalonyl-CoA + ADP + phosphate + H(+) [RHEA:23720]

Pathway: malonyl-CoA biosynthesis (lipid metabolism) in Rubrivivax gelatinosus IL144.
